Aminoacyl-tRNA synthetases in Sulfuricaulis limicola HA5

Genome GCF_002355735.1 (Gammaproteobacteria); 22 of 26 orthologous groups present.

- AlaS, Alanyl-tRNA synthetase (COG0013; EC 6.1.1.7): SCL_RS08565 (WP_096360831.1, 866 aa)
- ArgS, Arginyl-tRNA synthetase (COG0018; EC 6.1.1.19): SCL_RS00275 (WP_096359065.1, 586 aa)
- AspS, Aspartyl-tRNA synthetase (COG0173; EC 6.1.1.12): SCL_RS11125 (WP_096361277.1, 605 aa)
- CysS, Cysteinyl-tRNA synthetase (COG0215; EC 6.1.1.16): SCL_RS04160 (WP_096360056.1, 461 aa)
- GatA, Asp-tRNAAsn/Glu-tRNAGln amidotransferase A subunit or related amidase (COG0154; EC 6.3.5.7): SCL_RS01055 (WP_096359211.1, 484 aa), SCL_RS11455 (WP_096361333.1, 453 aa)
- GatB, Asp-tRNAAsn/Glu-tRNAGln amidotransferase B subunit (COG0064): SCL_RS01060 (WP_096359212.1, 477 aa)
- GatC, Asp-tRNAAsn/Glu-tRNAGln amidotransferase C subunit (COG0721): SCL_RS01050 (WP_096359210.1, 95 aa)
- GlyS, Glycyl-tRNA synthetase beta subunit (COG0751; EC 6.1.1.14): SCL_RS12535 (WP_096361520.1, 692 aa)
- GlyQ, Glycyl-tRNA synthetase alpha subunit (COG0752; EC 6.1.1.14): SCL_RS12540 (WP_096361521.1, 301 aa)
- HisS, Histidyl-tRNA synthetase (COG0124; EC 6.1.1.21): SCL_RS08245 (WP_096360772.1, 419 aa)
- IleS, Isoleucyl-tRNA synthetase (COG0060; EC 6.1.1.5): SCL_RS04525 (WP_096361839.1, 939 aa)
- LeuS, Leucyl-tRNA synthetase (COG0495; EC 6.1.1.4): SCL_RS03570 (WP_231969830.1, 869 aa)
- LysU, Lysyl-tRNA synthetase (class II) (COG1190; EC 6.1.1.6): SCL_RS06390 (WP_096360443.1, 502 aa)
- MetG, Methionyl-tRNA synthetase (COG0143; EC 6.1.1.10): SCL_RS04000 (WP_096360028.1, 686 aa)
- PheS, Phenylalanyl-tRNA synthetase alpha subunit (COG0016; EC 6.1.1.20): SCL_RS07375 (WP_231969857.1, 331 aa)
- PheT, Phenylalanyl-tRNA synthetase beta subunit (COG0072; EC 6.1.1.20): SCL_RS07370 (WP_096360617.1, 793 aa)
- ProS, Prolyl-tRNA synthetase (COG0442; EC 6.1.1.15): SCL_RS02465 (WP_096359686.1, 573 aa)
- SerS, Seryl-tRNA synthetase (COG0172; EC 6.1.1.11): SCL_RS06180 (WP_096360406.1, 426 aa)
- TrpS, Tryptophanyl-tRNA synthetase (COG0180; EC 6.1.1.2): SCL_RS05125 (WP_096360226.1, 407 aa)
- TyrS, Tyrosyl-tRNA synthetase (COG0162; EC 6.1.1.1): SCL_RS11535 (WP_096361342.1, 400 aa)
- ThrS, Threonyl-tRNA synthetase (COG0441; EC 6.1.1.3): SCL_RS07395 (WP_096360621.1, 647 aa)
- ValS, Valyl-tRNA synthetase (COG0525; EC 6.1.1.9): SCL_RS04280 (WP_231969831.1, 940 aa)
Not found in this genome: AsnS (COG0017), GRS1 (COG0423), LysS (COG1384), SepRS (COG2024)
